Glyoxylate and dicarboxylate metabolism in Dickeya fangzhongdai

Class: Carbohydrate metabolism. Proteins placed by automatic annotation (unreviewed entries).

Member: 2-dehydro-3-deoxy-phosphogluconate aldolase (EC 4.1.2.14). Genes: CVE23_10675 (A0A2K8QLM2)
  2-dehydro-3-deoxy-6-phospho-D-gluconate = D-glyceraldehyde 3-phosphate + pyruvate [RHEA:17089]
